Peptidoglycan biosynthesis in Thermus thermamylovorans

Class: Cell wall biogenesis. Proteins placed by automatic annotation (unreviewed entries).

Member: D-alanine--D-alanine ligase (EC 6.3.2.4). Genes: ddl (ETP66_01660, A0A4Q9B818)
  2 D-alanine + ATP = D-alanyl-D-alanine + ADP + phosphate + H(+) [RHEA:11224]
Member: UDP-N-acetylmuramate dehydrogenase (EC 1.3.1.98). Genes: murB (ETP66_02905, A0A4Q9B765)
  UDP-N-acetyl-alpha-D-muramate + NADP(+) = UDP-N-acetyl-3-O-(1-carboxyvinyl)-alpha-D-glucosamine + NADPH + H(+) [RHEA:12248]
Member: glutamate racemase (EC 5.1.1.3). Genes: murI (ETP66_03330, A0A4V2IV75)
  L-glutamate = D-glutamate [RHEA:12813]
Member: UDP-N-acetylmuramoyl-L-alanine--D-glutamate ligase (EC 6.3.2.9). Genes: murD (ETP66_02925, A0A4Q9B9G2)
  UDP-N-acetyl-alpha-D-muramoyl-L-alanine + D-glutamate + ATP = UDP-N-acetyl-alpha-D-muramoyl-L-alanyl-D-glutamate + ADP + phosphate + H(+) [RHEA:16429]
Member: UDP-N-acetylglucosamine 1-carboxyvinyltransferase (EC 2.5.1.7). Genes: murA (ETP66_11625, A0A4Q9AY38)
  phosphoenolpyruvate + UDP-N-acetyl-alpha-D-glucosamine = UDP-N-acetyl-3-O-(1-carboxyvinyl)-alpha-D-glucosamine + phosphate [RHEA:18681]
Member: peptidoglycan glycosyltransferase (EC 2.4.99.28). Genes: rodA (ETP66_02350, A0A4Q9B5Z2)
  [GlcNAc-(1->4)-Mur2Ac(oyl-L-Ala-gamma-D-Glu-L-Lys-D-Ala-D-Ala)](n)-di-trans,octa-cis-undecaprenyl diphosphate + beta-D-GlcNAc-(1->4)-Mur2Ac(oyl-L-Ala-gamma-D-Glu-L-Lys-D-Ala-D-Ala)-di-trans,octa-cis-undecaprenyl diphosphate = [GlcNAc-(1->4)-Mur2Ac(oyl-L-Ala-gamma-D-Glu-L-Lys-D-Ala-D-Ala)](n+1)-di-trans,octa-cis-undecaprenyl diphosphate + di-trans,octa-cis-undecaprenyl diphosphate + H(+) [RHEA:23708]
Member: undecaprenyldiphospho-muramoylpentapeptide beta-N-acetylglucosaminyltransferase (EC 2.4.1.227). Genes: murG (ETP66_02915, A0A4Q9B739)
  di-trans,octa-cis-undecaprenyl diphospho-N-acetyl-alpha-D-muramoyl-L-alanyl-D-glutamyl-meso-2,6-diaminopimeloyl-D-alanyl-D-alanine + UDP-N-acetyl-alpha-D-glucosamine = di-trans,octa-cis-undecaprenyl diphospho-[N-acetyl-alpha-D-glucosaminyl-(1->4)]-N-acetyl-alpha-D-muramoyl-L-alanyl-D-glutamyl-meso-2,6-diaminopimeloyl-D-alanyl-D-alanine + UDP + H(+) [RHEA:31227]
Other members. Genes: murE (ETP66_06450, A0A4Q9B5P0)
